Pathway: Starch and sucrose metabolism - Schizophyllum commune
KEGG pathway scm00500
Organism: Schizophyllum commune (Eukaryotes > Fungi > Basidiomycetes > Agaricomycetes)
Derived from the reference map by orthology, which does not show that the pathway is active here.
Class: Metabolism > Carbohydrate metabolism

Glycogen biosynthesis, glucose-1P => glycogen/starch (module M00854, complete in this genome)
Step 1: D-Glucose 1-phosphate => UDP-glucose. UTP + D-Glucose 1-phosphate <=> Diphosphate + UDP-glucose (R00289, EC 2.7.7.9). Catalysed by UTP--glucose-1-phosphate uridylyltransferase: SCHCODRAFT_02509686 (SCHCO_02509686), SCHCODRAFT_02635040 (SCHCO_02635040).
Step 2: UDP-glucose => Amylose. UDP-glucose + Amylose <=> UDP + Amylose (R00292, EC 2.4.1.11). Catalysed by glycogen synthase: SCHCODRAFT_02629739 (SCHCO_02629739); glycogenin: SCHCODRAFT_02565065 (SCHCO_02565065).
Step 3: From the substrate of step 1: D-Glucose 1-phosphate => ADP-glucose. Reaction R00948. No gene is listed for this step.
Step 4: ADP-glucose => Amylose. Reaction R02421. No gene is listed for this step.
Step 5: Amylose <=> Starch (R02110, EC 2.4.1.18). Catalysed by 1,4-alpha-glucan branching enzyme: SCHCODRAFT_02623174 (SCHCO_02623174).

Glycogen degradation, glycogen => glucose-6P (module M00855, complete in this genome)
Step 1: Starch => D-Glucose 1-phosphate. Starch + Orthophosphate <=> Amylose + D-Glucose 1-phosphate (R02111, EC 2.4.1.1). Catalysed by glycogen phosphorylase: SCHCODRAFT_02068434 (SCHCO_02068434); glycogen debranching enzyme: SCHCODRAFT_02598145 (SCHCO_02598145).
Step 2: D-Glucose 1-phosphate <=> D-Glucose 6-phosphate (R08639, EC 5.4.2.2). Catalysed by phosphoglucomutase: SCHCODRAFT_076183 (SCHCO_076183).

Further reactions
D-Glucose => D-Glucose 6-phosphate. ATP + D-Glucose <=> ADP + D-Glucose 6-phosphate (R00299, EC 2.7.1.1). Catalysed by hexokinase: SCHCODRAFT_02616310 (SCHCO_02616310), SCHCODRAFT_02624360 (SCHCO_02624360).
alpha,alpha-Trehalose => D-Glucose. alpha,alpha-Trehalose + H2O <=> 2 D-Glucose (R00010, EC 3.2.1.28). Catalysed by alpha,alpha-trehalase: SCHCODRAFT_02614269 (SCHCO_02614269), SCHCODRAFT_02642810 (SCHCO_02642810).
D-Glucose 6-phosphate <=> D-Fructose 6-phosphate (R00771, EC 5.3.1.9). Catalysed by glucose-6-phosphate isomerase: SCHCODRAFT_02512665 (SCHCO_02512665).
UDP-glucose + D-Glucose 6-phosphate => alpha,alpha'-Trehalose 6-phosphate. UDP-glucose + alpha-D-Glucose 6-phosphate <=> UDP + alpha,alpha'-Trehalose 6-phosphate (R02737, EC 2.4.1.15). Catalysed by trehalose 6-phosphate synthase: SCHCODRAFT_02367793 (SCHCO_02367793); trehalose 6-phosphate synthase/phosphatase: SCHCODRAFT_02641195 (SCHCO_02641195).
alpha,alpha'-Trehalose 6-phosphate => alpha,alpha-Trehalose. alpha,alpha'-Trehalose 6-phosphate + H2O <=> alpha,alpha-Trehalose + Orthophosphate (R02778, EC 3.1.3.12). Catalysed by trehalose 6-phosphate synthase/phosphatase: SCHCODRAFT_02641195.
Cellulose => Cellobiose. Cellulose + H2O <=> Cellulose + Cellobiose (R02886, EC 3.2.1.91). Catalysed by cellulose 1,4-beta-cellobiosidase: SCHCODRAFT_02609170 (SCHCO_02609170), SCHCODRAFT_02633816 (SCHCO_02633816); cellulose 1,4-beta-cellobiosidase: SCHCODRAFT_02639534 (SCHCO_02639534).
Cellobiose => D-Glucose. Cellobiose + H2O <=> 2 D-Glucose (R00306, EC 3.2.1.21). Catalysed by beta-glucosidase: SCHCODRAFT_057050 (SCHCO_057050); beta-glucosidase: SCHCODRAFT_013228 (SCHCO_013228), SCHCODRAFT_02538080 (SCHCO_02538080), SCHCODRAFT_02606766 (SCHCO_02606766), SCHCODRAFT_02623407 (SCHCO_02623407), SCHCODRAFT_02627157 (SCHCO_02627157), SCHCODRAFT_02632701 (SCHCO_02632701).
Cellulose => Cellodextrin. Cellulose + H2O <=> Cellulose + Cellodextrin (R11307, EC 3.2.1.4). Catalysed by endoglucanase: SCHCODRAFT_02486071 (SCHCO_02486071), SCHCODRAFT_02502504 (SCHCO_02502504), SCHCODRAFT_02622563 (SCHCO_02622563).
Cellodextrin => Cellobiose + D-Glucose. Cellodextrin + (n-2) H2O <=> (n-2) D-Glucose + Cellobiose (R02887, EC 3.2.1.21). Catalysed by beta-glucosidase: SCHCODRAFT_057050; beta-glucosidase: SCHCODRAFT_013228, SCHCODRAFT_02538080, SCHCODRAFT_02606766, SCHCODRAFT_02623407, SCHCODRAFT_02627157, SCHCODRAFT_02632701.
Cellodextrin <=> Cellobiose (R11308, EC 3.2.1.4, 3.2.1.91). Catalysed by endoglucanase: SCHCODRAFT_02486071, SCHCODRAFT_02502504, SCHCODRAFT_02622563; cellulose 1,4-beta-cellobiosidase: SCHCODRAFT_02609170, SCHCODRAFT_02633816; cellulose 1,4-beta-cellobiosidase: SCHCODRAFT_02639534.
Starch => D-Glucose. Starch + H2O <=> D-Glucose + Starch (R01790, EC 3.2.1.3). Catalysed by glucoamylase: SCHCODRAFT_02631634 (SCHCO_02631634), SCHCODRAFT_058306 (SCHCO_058306).
Starch <=> Dextrin + Maltose (R02112, EC 3.2.1.1). Catalysed by alpha-amylase: SCHCODRAFT_02509139 (SCHCO_02509139), SCHCODRAFT_02514546 (SCHCO_02514546), SCHCODRAFT_02607034 (SCHCO_02607034), SCHCODRAFT_02689018 (SCHCO_02689018), SCHCODRAFT_02749442 (SCHCO_02749442), SCHCODRAFT_085278 (SCHCO_085278).
Maltose => D-Glucose. Maltose + H2O <=> 2 D-Glucose (R00028, EC 3.2.1.20). Catalysed by alpha-glucosidase: SCHCODRAFT_02604109 (SCHCO_02604109), SCHCODRAFT_02638783 (SCHCO_02638783), SCHCODRAFT_02660733 (SCHCO_02660733).
Dextrin => D-Glucose. Dextrin + H2O <=> D-Glucose + Dextrin (R01791, EC 3.2.1.3). Catalysed by glucoamylase: SCHCODRAFT_02631634, SCHCODRAFT_058306.
Maltodextrin => Maltose. Maltodextrin + H2O <=> Maltose (R11262, EC 3.2.1.1). Catalysed by alpha-amylase: SCHCODRAFT_02509139, SCHCODRAFT_02514546, SCHCODRAFT_02607034, SCHCODRAFT_02689018, SCHCODRAFT_02749442, SCHCODRAFT_085278.
Sucrose => D-Glucose + D-Fructose. Sucrose + H2O <=> D-Fructose + D-Glucose (R00801, EC 3.2.1.20, 3.2.1.26). Catalysed by alpha-glucosidase: SCHCODRAFT_02604109, SCHCODRAFT_02638783, SCHCODRAFT_02660733; beta-fructofuranosidase: SCHCODRAFT_064850 (SCHCO_064850).
D-Fructose => D-Fructose 6-phosphate. ATP + D-Fructose <=> ADP + D-Fructose 6-phosphate (R00760, EC 2.7.1.1). Catalysed by hexokinase: SCHCODRAFT_02616310, SCHCODRAFT_02624360.
Sucrose 6-phosphate => D-Fructose + D-Glucose 6-phosphate. Sucrose 6-phosphate + H2O <=> D-Fructose + D-Glucose 6-phosphate (R03921, EC 3.2.1.26). Catalysed by beta-fructofuranosidase: SCHCODRAFT_064850.
UDP-glucose => 1,3-beta-D-Glucan. UDP-glucose + 1,3-beta-D-Glucan <=> UDP + 1,3-beta-D-Glucan (R03118, EC 2.4.1.34). Catalysed by 1,3-beta-glucan synthase: SCHCODRAFT_02035630 (SCHCO_02035630), SCHCODRAFT_02628724 (SCHCO_02628724).
1,3-beta-D-Glucan => D-Glucose. 1,3-beta-D-Glucan + H2O <=> D-Glucose + 1,3-beta-D-Glucan (R00308, EC 3.2.1.58). Catalysed by glucan 1,3-beta-glucosidase: SCHCODRAFT_02481161 (SCHCO_02481161), SCHCODRAFT_02482998 (SCHCO_02482998), SCHCODRAFT_02484696 (SCHCO_02484696), SCHCODRAFT_02495155 (SCHCO_02495155), SCHCODRAFT_02564777 (SCHCO_02564777), SCHCODRAFT_02627090 (SCHCO_02627090), SCHCODRAFT_02645630 (SCHCO_02645630), SCHCODRAFT_073246 (SCHCO_073246), SCHCODRAFT_081800 (SCHCO_081800).
beta-D-Glucoside => D-Glucose. beta-D-Glucoside + H2O <=> D-Glucose + ROH (R03527, EC 3.2.1.21). Catalysed by beta-glucosidase: SCHCODRAFT_057050; beta-glucosidase: SCHCODRAFT_013228, SCHCODRAFT_02538080, SCHCODRAFT_02606766, SCHCODRAFT_02623407, SCHCODRAFT_02627157, SCHCODRAFT_02632701.

Modules complete in this genome
Glycogen degradation, glycogen => glucose-6P (M00855)
Glycogen biosynthesis, glucose-1P => glycogen/starch (M00854)
